Organism: Triticum aestivum
Source: MapMan bin assignment (PLAZA 5.0)

Clade A (35):
LOC123078700, LOC123083291, LOC123050917, TraesCS7D03G0097500, LOC123092625, LOC123183405, LOC123070252, LOC123039790, LOC123167146, LOC123062578, LOC123061634, LOC123078816, LOC123177120, LOC123186875, LOC123070364, LOC123070003, LOC123097934, LOC123070931, LOC123103505, LOC123078458, LOC123155005, LOC123079740, LOC123149832, LOC123099543, LOC123061731,
LOC123182051, LOC123071396, LOC123121276, LOC123083361, LOC100125713, LOC123182802, LOC123142367, LOC123111722, LOC123064864, LOC123085413

Clade J (3):
LOC123148384, LOC123156514, LOC123164510

Clade B (9):
- LOC123082217 (probable protein phosphatase 2C 74)
- LOC123051395 (probable protein phosphatase 2C 32)
- LOC123085578 (probable protein phosphatase 2C 32)
- LOC123097774 (probable protein phosphatase 2C 32)
- LOC123099618 (probable protein phosphatase 2C 74)
- LOC123094534 (probable protein phosphatase 2C 74)
- LOC123092450 (probable protein phosphatase 2C 32)
- LOC123187341 (probable protein phosphatase 2C 32)
- TraesCS2B03G0237100

Clade C (14):
LOC123053204, LOC123074240, LOC123085184, LOC123089750, LOC123099195, LOC123105669, LOC123108539, LOC123113993, LOC123123495, LOC123128043, LOC123137825, LOC123145137, LOC123189118, TraesCS4B03G0975900

Clade D (30):
- LOC123093045 (probable protein phosphatase 2C 29)
- TraesCS5A03G1126400
- LOC123102425 (probable protein phosphatase 2C 78)
- LOC123051456 (probable protein phosphatase 2C 72)
- LOC123127376 (probable protein phosphatase 2C 72)
- LOC123063748 (probable protein phosphatase 2C 38)
- LOC123149682 (probable protein phosphatase 2C 60)
- LOC123085019 (probable protein phosphatase 2C 29)
- LOC123114126 (probable protein phosphatase 2C 36)
- LOC123046698 (probable protein phosphatase 2C 43)
- LOC123050024 (probable protein phosphatase 2C 43)
- LOC123068676 (uncharacterized LOC123068676)
- LOC123110595 (probable protein phosphatase 2C 78)
- LOC123098926 (probable protein phosphatase 2C 28)
- LOC123186080 (probable protein phosphatase 2C 43)
- LOC123119626 (probable protein phosphatase 2C 78)
- LOC123105110 (probable protein phosphatase 2C 34)
- LOC123156844 (probable protein phosphatase 2C 60)
- LOC123113402 (probable protein phosphatase 2C 34)
- LOC123098328 (probable protein phosphatase 2C 29)
- LOC123105866 (probable protein phosphatase 2C 28)
- LOC123122920 (probable protein phosphatase 2C 34)
- TraesCS3D03G1199700
- LOC123123612 (probable protein phosphatase 2C 36)
- LOC123072915 (probable protein phosphatase 2C 38)
- LOC123087806 (uncharacterized LOC123087806)
- LOC123181572 (probable protein phosphatase 2C 72)
- LOC123165196 (probable protein phosphatase 2C 60)
- TraesCS5B03G1193400
- LOC123093683 (probable protein phosphatase 2C 28)

Clade E (30):
LOC123044522 LOC123045221 LOC123052423 LOC123052989 LOC123053010 LOC123053020 LOC123053056 LOC123092096 LOC123097363 LOC123103197 LOC123111386 LOC123120479 LOC123127343 LOC123127419 LOC123129436 LOC123129457 LOC123129468 LOC123137021 LOC123137197 LOC123144475 LOC123144514 LOC123151005 LOC123161534 LOC123165844 LOC123181756
LOC123181759 LOC123181760 LOC123188229 LOC123188969 TraesCS7B03G0972400

Clade F (31):
- LOC123148973 (probable protein phosphatase 2C 52)
- LOC123158602 (probable protein phosphatase 2C 56)
- TraesCS3D03G0534000
- LOC123049183 (probable protein phosphatase 2C 58)
- TraesCS6D03G0783700
- LOC123148702 (probable protein phosphatase 2C 59)
- LOC123070146 (probable protein phosphatase 2C 7)
- LOC123127521 (probable protein phosphatase 2C member 13, mitochondrial)
- LOC123136306 (probable protein phosphatase 2C 10)
- LOC123047010 (probable protein phosphatase 2C 45)
- LOC123052584 (probable protein phosphatase 2C 62)
- LOC123054354 (probable protein phosphatase 2C 44)
- LOC123147930 (probable protein phosphatase 2C 56)
- LOC123132260 (probable protein phosphatase 2C 10)
- LOC123167835 (probable protein phosphatase 2C 56)
- LOC123046498 (probable protein phosphatase 2C 44)
- LOC123044725 (probable protein phosphatase 2C 62)
- LOC123143812 (probable protein phosphatase 2C 10)
- LOC123185196 (probable protein phosphatase 2C 58)
- LOC123070053 (probable protein phosphatase 2C 52)
- LOC123128752 (probable protein phosphatase 2C 7)
- LOC123159099 (probable protein phosphatase 2C 59)
- LOC123041187 (probable protein phosphatase 2C 58)
- LOC123144639 (probable protein phosphatase 2C member 13, mitochondrial)
- LOC123061500 (probable protein phosphatase 2C 7)
- LOC100125736 (probable protein phosphatase 2C 59)
- LOC101290619 (probable protein phosphatase 2C 45)
- LOC123054842 (probable protein phosphatase 2C 45)
- LOC123183316 (probable protein phosphatase 2C 52)
- LOC123190236 (probable protein phosphatase 2C 44)
- LOC123188532 (probable protein phosphatase 2C 62)

Clade G (17):
- LOC123180331 (probable protein phosphatase 2C 47)
- LOC123166127 (probable protein phosphatase 2C 57)
- LOC123051241 (probable protein phosphatase 2C 47)
- LOC123110639 (probable protein phosphatase 2C 2)
- LOC123181547 (probable protein phosphatase 2C 47)
- LOC123159616 (probable protein phosphatase 2C 54)
- LOC123127224 (probable protein phosphatase 2C 47)
- LOC123190258 (probable protein phosphatase 2C 47)
- LOC123119662 (probable protein phosphatase 2C 2)
- LOC123166447 (probable protein phosphatase 2C 54)
- LOC123139218 (probable protein phosphatase 2C 27)
- LOC123148121 (probable protein phosphatase 2C 57)
- LOC123128813 (probable protein phosphatase 2C 27)
- LOC123110638 (probable protein phosphatase 2C 47)
- LOC123157633 (probable protein phosphatase 2C 57)
- LOC123102462 (probable protein phosphatase 2C 2)
- LOC123150261 (probable protein phosphatase 2C 54)

Clade H (21):
- LOC123107158 (probable protein phosphatase 2C 69)
- LOC123069827 (probable protein phosphatase 2C 3)
- LOC123053444 (probable protein phosphatase 2C 40)
- LOC123078357 (probable protein phosphatase 2C 3)
- LOC123045606 (probable protein phosphatase 2C 40)
- LOC123137060 (probable protein phosphatase 2C 15)
- LOC123097377 (probable protein phosphatase 2C 12)
- LOC123051450 (probable protein phosphatase 2C 33)
- LOC123097707 (probable protein phosphatase 2C 33)
- LOC123189354 (probable protein phosphatase 2C 40)
- LOC123112220 (probable protein phosphatase 2C 69)
- LOC123187391 (probable protein phosphatase 2C 33)
- LOC123085639 (probable protein phosphatase 2C 33)
- LOC123121739 (probable protein phosphatase 2C 69)
- LOC123043578 (probable protein phosphatase 2C 33)
- LOC123092389 (probable protein phosphatase 2C 33)
- LOC123144565 (probable protein phosphatase 2C 15)
- LOC123127486 (probable protein phosphatase 2C 15)
- LOC123085905 (probable protein phosphatase 2C 12)
- LOC123061207 (probable protein phosphatase 2C 3)
- LOC123172623 (probable protein phosphatase 2C 12)

Clade I (9):
- LOC123136551 (probable protein phosphatase 2C 11)
- LOC123144057 (probable protein phosphatase 2C 11)
- LOC123157112 (probable protein phosphatase 2C 58)
- LOC123132482 (probable protein phosphatase 2C 11)
- LOC123104798 (probable protein phosphatase 2C 70)
- LOC123113081 (probable protein phosphatase 2C 70)
- LOC123165044 (probable protein phosphatase 2C 58)
- LOC123149438 (probable protein phosphatase 2C 58)
- LOC123122600 (probable protein phosphatase 2C 70)

MapMan bin: Protein modification > phosphorylation > protein serine/threonine phosphatase superfamily > PPM/PP2C Mn/Mg-dependent phosphatase families
Identifier: 18.4.25.2
Parent bin: Protein modification > phosphorylation > protein serine/threonine phosphatase superfamily
Child terms with annotated genes: Protein modification > phosphorylation > protein serine/threonine phosphatase superfamily > PPM/PP2C Mn/Mg-dependent phosphatase families > clade A phosphatase (35); Protein modification > phosphorylation > protein serine/threonine phosphatase superfamily > PPM/PP2C Mn/Mg-dependent phosphatase families > clade J phosphatase (3); Protein modification > phosphorylation > protein serine/threonine phosphatase superfamily > PPM/PP2C Mn/Mg-dependent phosphatase families > clade B phosphatase (9); Protein modification > phosphorylation > protein serine/threonine phosphatase superfamily > PPM/PP2C Mn/Mg-dependent phosphatase families > clade C phosphatase (14); Protein modification > phosphorylation > protein serine/threonine phosphatase superfamily > PPM/PP2C Mn/Mg-dependent phosphatase families > clade D phosphatase (30); Protein modification > phosphorylation > protein serine/threonine phosphatase superfamily > PPM/PP2C Mn/Mg-dependent phosphatase families > clade E phosphatase (30); Protein modification > phosphorylation > protein serine/threonine phosphatase superfamily > PPM/PP2C Mn/Mg-dependent phosphatase families > clade F phosphatase (31); Protein modification > phosphorylation > protein serine/threonine phosphatase superfamily > PPM/PP2C Mn/Mg-dependent phosphatase families > clade G phosphatase (DBP) (17); Protein modification > phosphorylation > protein serine/threonine phosphatase superfamily > PPM/PP2C Mn/Mg-dependent phosphatase families > clade H phosphatase (21); Protein modification > phosphorylation > protein serine/threonine phosphatase superfamily > PPM/PP2C Mn/Mg-dependent phosphatase families > clade I phosphatase (9)
